Galactose metabolism in Salmo trutta

Class: Carbohydrate metabolism. Proteins placed by automatic annotation (unreviewed entries).

Member: aldose 1-epimerase (EC 5.1.3.3). Genes: GALM (A0A673WPI5)
  alpha-D-glucose = beta-D-glucose [RHEA:10264]
  alpha-D-galactose = beta-D-galactose [RHEA:28675]
Member: UDP-glucose--hexose-1-phosphate uridylyltransferase (EC 2.7.7.12). Genes: GALT (A0A674C116)
  alpha-D-galactose 1-phosphate + UDP-alpha-D-glucose = alpha-D-glucose 1-phosphate + UDP-alpha-D-galactose [RHEA:13989]
Member: UDP-glucose 4-epimerase (EC 5.1.3.2); UDP-N-acetylglucosamine 4-epimerase (EC 5.1.3.7). Genes: GALE (A0A674A3V0)
  UDP-alpha-D-glucose = UDP-alpha-D-galactose [RHEA:22168]
  UDP-N-acetyl-alpha-D-glucosamine = UDP-N-acetyl-alpha-D-galactosamine [RHEA:20517]
